beta-Alanine metabolism - Pseudothermotoga lettingae
KEGG pathway tle00410
Organism: Pseudothermotoga lettingae (Prokaryotes > Bacteria > Thermotogota > Pseudothermotoga)
Genes are placed on KEGG's reference pathway by orthology. The organism may not use every step.
Class: Metabolism > Metabolism of other amino acids

## Reactions
* Propanoyl-CoA <=> Propenoyl-CoA. Electron-transferring flavoprotein + Propanoyl-CoA <=> Reduced electron-transferring flavoprotein + Propenoyl-CoA (R04432, EC 1.3.8.1). Catalysed by butyryl-CoA dehydrogenase: Tlet_1831.
* beta-Alanine => Pantothenate. ATP + (R)-Pantoate + beta-Alanine <=> AMP + Diphosphate + Pantothenate (R02473, EC 6.3.2.1). Catalysed by pantoate--beta-alanine ligase: Tlet_1666.
* L-Aspartate => beta-Alanine. L-Aspartate <=> beta-Alanine + CO2 (R00489, EC 4.1.1.11). Catalysed by aspartate 1-decarboxylase: Tlet_0872.

## Compounds on the reference map, across all species
Acetyl-CoA; L-Aspartate; Malonyl-CoA; beta-Alanine; Propanoyl-CoA; Uracil; L-Histidine; 3-Oxopropanoate; Spermidine; 4-Aminobutanoate; Malonate; Carnosine; 5,6-Dihydrouracil; 4-Aminobutyraldehyde; Spermine; Propynoate; Pantothenate; Propenoyl-CoA; 1,3-Diaminopropane; 3-Hydroxypropanoate; N-Acetyl-beta-alanine; beta-Alanyl-N(pi)-methyl-L-histidine; beta-Alanyl-CoA; 3-Ureidopropionate; Quinolinate; beta-Alanyl-L-arginine; beta-Alanyl-L-lysine; 3-Aminopropanal; 3-Hydroxypropionyl-CoA; beta-Nitropropanoate; 3-Aminopropiononitrile
